Cell cycle organisation > cell cycle control > regulation > MuvB/DREAM regulatory complexes > E2F-DP dimer > component E2F
Spirodela polyrhiza, MapMan bin assignment (PLAZA 5.0)

Identifier: 13.1.2.1.4.1
Parent bin: Cell cycle organisation > cell cycle control > regulation > MuvB/DREAM regulatory complexes > E2F-DP dimer

Genes assigned to this bin (2):
- Spipo2G0120300
- Spipo1G0063200
